Roseitalea-porphyridii (paromita98/RECONSTRUCTION-OF-GENOME-SCALE-METABOLIC-MODEL): palmitate biosynthesis I (type I fatty acid synthase)
Organism: Roseitalea porphyridii
40 reactions and 13 genes.

1. Butyryl-[acyl-carrier protein]:malonyl-CoA C-acyltransferase(decarboxylating, oxoacyl- and enoyl-reducing) (rxn05322_c0), EC 1.3.1.9
   H+ + NADH + But-2-enoyl-[acyl-carrier protein] → NAD + Butyryl-ACP  (cytosol)
   Genes: NZ_CP036532_1_441983_443503 or NZ_CP036532_1_682438_681659 or NZ_CP036532_1_918124_916592 or NZ_CP036532_1_989057_988296

2. butyryl-[acyl-carrier protein]:malonyl-[acyl-carrier-protein] C-acyltransferase (decarboxylating) (rxn05346_c0), EC 2.3.1.179, 2.3.1.41
   H+ + Butyryl-ACP + Malonyl-acyl-carrierprotein- → CO2 + 3-Oxohexanoyl-[acp] + ACP  (cytosol)
   Genes: NZ_CP036532_1_1339208_1340461 or NZ_CP036532_1_139637_140842 or NZ_CP036532_1_1434014_1434982 or NZ_CP036532_1_2526525_2527781 or NZ_CP036532_1_441983_443503 or NZ_CP036532_1_683691_682477 or NZ_CP036532_1_918124_916592

3. (3R)-3-Hydroxyhexanoyl-[acyl-carrier-protein]:NADP+ oxidoreductase (rxn05337_c0), EC 1.1.1.100
   NADP + D-3-Hydroxyhexanoyl-[acp] ⇌ H+ + NADPH + 3-Oxohexanoyl-[acp]  (cytosol)
   Genes: NZ_CP036532_1_1338063_1338797 or NZ_CP036532_1_441983_443503 or NZ_CP036532_1_918124_916592

4. acetyl-CoA:[acyl-carrier-protein] S-acetyltransferase (rxn05349_c0), EC 2.3.1.180
   Acetyl-CoA + ACP ⇌ CoA + Acetyl-ACP  (cytosol)
   Genes: NZ_CP036532_1_1434014_1434982 or NZ_CP036532_1_441983_443503 or NZ_CP036532_1_918124_916592

5. Acyl-[acyl-carrier-protein]:malonyl-[acyl-carrier-protein] C-acyltransferase (decarboxylating) (rxn05347_c0), EC 2.3.1.179, 2.3.1.41
   H+ + Malonyl-acyl-carrierprotein- + Acetyl-ACP → CO2 + Acetoacetyl-ACP + ACP  (cytosol)
   Genes: NZ_CP036532_1_1339208_1340461 or NZ_CP036532_1_139637_140842 or NZ_CP036532_1_1434014_1434982 or NZ_CP036532_1_2526525_2527781 or NZ_CP036532_1_441983_443503 or NZ_CP036532_1_683691_682477 or NZ_CP036532_1_918124_916592

6. (3R)-3-Hydroxybutanoyl-[acyl-carrier protein]:NADP+ oxidoreductase (rxn05339_c0), EC 1.1.1.100
   NADP + (R)-3-Hydroxybutanoyl-[acyl-carrier protein] ⇌ H+ + NADPH + Acetoacetyl-ACP  (cytosol)
   Genes: NZ_CP036532_1_1338063_1338797 or NZ_CP036532_1_441983_443503 or NZ_CP036532_1_918124_916592

7. Malonyl-CoA:[acyl-carrier-protein] S-malonyltransferase (rxn05465_c0), EC 2.3.1.86
   Malonyl-CoA + ACP → CoA + Malonyl-acyl-carrierprotein-  (cytosol)
   Genes: NZ_CP036532_1_441983_443503 or NZ_CP036532_1_918124_916592

8. Octanoyl-[acyl-carrier protein]:malonyl-[acyl-carrier-protein] C-acyltransferase (decarboxylating) (rxn05343_c0), EC 2.3.1.179, 2.3.1.41
   H+ + Octanoyl-ACP + Malonyl-acyl-carrierprotein- → CO2 + 3-oxodecanoyl-acp + ACP  (cytosol)
   Genes: NZ_CP036532_1_1339208_1340461 or NZ_CP036532_1_139637_140842 or NZ_CP036532_1_1434014_1434982 or NZ_CP036532_1_2526525_2527781 or NZ_CP036532_1_441983_443503 or NZ_CP036532_1_683691_682477 or NZ_CP036532_1_918124_916592

9. (3R)-3-Hydroxydecanoyl-[acyl-carrier-protein]:NADP+ oxidoreductase (rxn05338_c0), EC 1.1.1.100
   H+ + NADPH + 3-oxodecanoyl-acp → NADP + (R)-3-Hydroxydecanoyl-[acyl-carrier protein]  (cytosol)
   Genes: NZ_CP036532_1_1338063_1338797 or NZ_CP036532_1_441983_443503 or NZ_CP036532_1_918124_916592

10. (3R)-3-Hydroxybutanoyl-[acyl-carrier-protein] hydro-lyase (rxn05333_c0), EC 4.2.1.59, 4.2.1.58, 4.2.1.60, 4.2.1.61
   (R)-3-Hydroxydecanoyl-[acyl-carrier protein] ⇌ H2O + (2E)-Decenoyl-[acp]  (cytosol)
   Genes: NZ_CP036532_1_441983_443503 or NZ_CP036532_1_684224_683724 or NZ_CP036532_1_918124_916592

11. Decanoyl-[acyl-carrier protein]:malonyl-CoA C-acyltransferase(decarboxylating, oxoacyl- and enoyl-reducing) (rxn05327_c0), EC 1.3.1.9
   H+ + NADH + (2E)-Decenoyl-[acp] → NAD + Decanoyl-ACP  (cytosol)
   Genes: NZ_CP036532_1_441983_443503 or NZ_CP036532_1_682438_681659 or NZ_CP036532_1_918124_916592 or NZ_CP036532_1_989057_988296

12. Decanoyl-[acyl-carrier protein]:malonyl-[acyl-carrier-protein] C-acyltransferase (decarboxylating) (rxn05348_c0), EC 2.3.1.179, 2.3.1.41
   H+ + Decanoyl-ACP + Malonyl-acyl-carrierprotein- → CO2 + 3-oxododecanoyl-acp + ACP  (cytosol)
   Genes: NZ_CP036532_1_1339208_1340461 or NZ_CP036532_1_139637_140842 or NZ_CP036532_1_1434014_1434982 or NZ_CP036532_1_2526525_2527781 or NZ_CP036532_1_441983_443503 or NZ_CP036532_1_683691_682477 or NZ_CP036532_1_918124_916592

13. (3R)-3-Hydroxydodecanoyl-[acyl-carrier-protein]:NADP+ oxidoreductase (rxn05340_c0), EC 1.1.1.100
   NADP + D-3-Hydroxydodecanoyl-[acp] ⇌ H+ + NADPH + 3-oxododecanoyl-acp  (cytosol)
   Genes: NZ_CP036532_1_1338063_1338797 or NZ_CP036532_1_441983_443503 or NZ_CP036532_1_918124_916592

14. fatty-acyl-ACP hydrolase (rxn08433_c0), EC 3.1.2.14
   H2O + Decanoyl-ACP → H+ + ACP + Decanoate  (cytosol)

15. Decanoyl-[acyl-carrier protein]:malonyl-CoA C-acyltransferase(decarboxylating, oxoacyl- and enoyl-reducing and thioester-hydrolysing) (rxn05356_c0), EC 2.3.1.86, 2.3.1.85
   H+ + NADPH + (2E)-Decenoyl-[acp] → NADP + Decanoyl-ACP  (cytosol)
   Genes: NZ_CP036532_1_441983_443503 or NZ_CP036532_1_918124_916592 or NZ_CP036532_1_989057_988296

16. Tetradecanoyl-[acyl-carrier protein]:malonyl-[acyl-carrier-protein] C-acyltransferase (decarboxylating) (rxn05344_c0), EC 2.3.1.179, 2.3.1.41
   H+ + Myristoyl-ACP + Malonyl-acyl-carrierprotein- → CO2 + 3-oxohexadecanoyl-acp + ACP  (cytosol)
   Genes: NZ_CP036532_1_1339208_1340461 or NZ_CP036532_1_139637_140842 or NZ_CP036532_1_1434014_1434982 or NZ_CP036532_1_2526525_2527781 or NZ_CP036532_1_441983_443503 or NZ_CP036532_1_683691_682477 or NZ_CP036532_1_918124_916592

17. (3R)-3-Hydroxypalmitoyl-[acyl-carrier-protein]:NADP+ oxidoreductase (rxn05336_c0), EC 1.1.1.100
   NADP + R-3-hydroxypalmitoyl-acyl-carrierprotein- ⇌ H+ + NADPH + 3-oxohexadecanoyl-acp  (cytosol)
   Genes: NZ_CP036532_1_1338063_1338797 or NZ_CP036532_1_441983_443503 or NZ_CP036532_1_918124_916592

18. dodecanoyl-[acyl-carrier-protein]:malonyl-[acyl-carrier-protein] C-acyltransferase (decarboxylating) (rxn05345_c0), EC 2.3.1.179, 2.3.1.41
   H+ + Dodecanoyl-ACP + Malonyl-acyl-carrierprotein- → CO2 + 3-oxotetradecanoyl-acp + ACP  (cytosol)
   Genes: NZ_CP036532_1_1339208_1340461 or NZ_CP036532_1_139637_140842 or NZ_CP036532_1_1434014_1434982 or NZ_CP036532_1_2526525_2527781 or NZ_CP036532_1_441983_443503 or NZ_CP036532_1_683691_682477 or NZ_CP036532_1_918124_916592

19. (3R)-3-Hydroxytetradecanoyl-[acyl-carrier-protein]:NADP+ oxidoreductase (rxn05342_c0), EC 1.1.1.100
   NADP + HMA ⇌ H+ + NADPH + 3-oxotetradecanoyl-acp  (cytosol)
   Genes: NZ_CP036532_1_1338063_1338797 or NZ_CP036532_1_441983_443503 or NZ_CP036532_1_918124_916592

20. hexanoyl-[acyl-carrier protein]:malonyl-[acyl-carrier-protein] C-acyltransferase (decarboxylating) (rxn05350_c0), EC 2.3.1.179, 2.3.1.41
   H+ + Hexanoyl-ACP + Malonyl-acyl-carrierprotein- → CO2 + 3-oxooctanoyl-acp + ACP  (cytosol)
   Genes: NZ_CP036532_1_1339208_1340461 or NZ_CP036532_1_139637_140842 or NZ_CP036532_1_1434014_1434982 or NZ_CP036532_1_2526525_2527781 or NZ_CP036532_1_441983_443503 or NZ_CP036532_1_683691_682477 or NZ_CP036532_1_918124_916592

21. (3R)-3-Hydroxyoctanoyl-[acyl-carrier-protein]:NADP+ oxidoreductase (rxn05341_c0), EC 1.1.1.100
   NADP + (R)-3-Hydroxyoctanoyl-[acyl-carrier protein] ⇌ H+ + NADPH + 3-oxooctanoyl-acp  (cytosol)
   Genes: NZ_CP036532_1_1338063_1338797 or NZ_CP036532_1_441983_443503 or NZ_CP036532_1_918124_916592

22. Dodecanoyl-[acyl-carrier protein]:malonyl-CoA C-acyltransferase(decarboxylating, oxoacyl- and enoyl-reducing) (rxn05324_c0), EC 1.3.1.9
   H+ + NADH + (2E)-Dodecenoyl-[acp] → NAD + Dodecanoyl-ACP  (cytosol)
   Genes: NZ_CP036532_1_441983_443503 or NZ_CP036532_1_682438_681659 or NZ_CP036532_1_918124_916592 or NZ_CP036532_1_989057_988296

23. Dodecanoyl-[acyl-carrier-protein] hydrolase (rxn06556_c0), EC 3.1.2.21
   H2O + Dodecanoyl-ACP → H+ + ACP + ddca  (cytosol)
   Genes: NZ_CP036532_1_2256514_2254118 or NZ_CP036532_1_2466249_2468465

24. (3R)-3-Hydroxybutanoyl-[acyl-carrier-protein] hydro-lyase (rxn05330_c0), EC 4.2.1.59, 4.2.1.58, 4.2.1.60, 4.2.1.61
   D-3-Hydroxyhexanoyl-[acp] ⇌ H2O + (2E)-Hexenoyl-[acp]  (cytosol)
   Genes: NZ_CP036532_1_441983_443503 or NZ_CP036532_1_684224_683724 or NZ_CP036532_1_918124_916592

25. Hexanoyl-[acyl-carrier protein]:malonyl-CoA C-acyltransferase(decarboxylating, oxoacyl- and enoyl-reducing) (rxn05326_c0), EC 1.3.1.9
   H+ + NADH + (2E)-Hexenoyl-[acp] → NAD + Hexanoyl-ACP  (cytosol)
   Genes: NZ_CP036532_1_441983_443503 or NZ_CP036532_1_682438_681659 or NZ_CP036532_1_918124_916592 or NZ_CP036532_1_989057_988296

26. Hexanoyl-[acyl-carrier protein]:oxoacyl- and enoyl-reducing and thioester-hydrolysing) (rxn05357_c0), EC 2.3.1.86, 2.3.1.85
   H+ + NADPH + (2E)-Hexenoyl-[acp] → NADP + Hexanoyl-ACP  (cytosol)
   Genes: NZ_CP036532_1_441983_443503 or NZ_CP036532_1_918124_916592 or NZ_CP036532_1_989057_988296

27. (3R)-3-Hydroxypalmitoyl-[acyl-carrier-protein] hydro-lyase (rxn05332_c0), EC 4.2.1.59, 4.2.1.58, 4.2.1.60, 4.2.1.61
   R-3-hydroxypalmitoyl-acyl-carrierprotein- ⇌ H2O + (2E)-Hexadecenoyl-[acp]  (cytosol)
   Genes: NZ_CP036532_1_441983_443503 or NZ_CP036532_1_684224_683724 or NZ_CP036532_1_918124_916592

28. Hexadecanoyl-[acyl-carrier protein]:malonyl-CoA C-acyltransferase(decarboxylating, oxoacyl- and enoyl-reducing) (rxn05328_c0), EC 1.3.1.9
   H+ + NADH + (2E)-Hexadecenoyl-[acp] → NAD + hexadecanoyl-acp  (cytosol)
   Genes: NZ_CP036532_1_441983_443503 or NZ_CP036532_1_682438_681659 or NZ_CP036532_1_918124_916592 or NZ_CP036532_1_989057_988296

29. Hexadecanoyl-[acyl-carrier protein:malonyl-CoA C-acyltransferase(decarboxylating, oxoacyl- and enoyl-reducing and thioester-hydrolysing) (rxn05354_c0), EC 2.3.1.86, 2.3.1.85
   H+ + NADPH + (2E)-Hexadecenoyl-[acp] → NADP + hexadecanoyl-acp  (cytosol)
   Genes: NZ_CP036532_1_441983_443503 or NZ_CP036532_1_918124_916592 or NZ_CP036532_1_989057_988296

30. (3R)-3-Hydroxybutanoyl-[acyl-carrier-protein] hydro-lyase (rxn05334_c0), EC 4.2.1.59, 4.2.1.58, 4.2.1.60, 4.2.1.61
   (R)-3-Hydroxyoctanoyl-[acyl-carrier protein] → H2O + (2E)-Octenoyl-[acp]  (cytosol)
   Genes: NZ_CP036532_1_441983_443503 or NZ_CP036532_1_684224_683724 or NZ_CP036532_1_918124_916592

31. Octanoyl-[acyl-carrier protein]:malonyl-CoA C-acyltransferase(decarboxylating, oxoacyl- and enoyl-reducing) (rxn05325_c0), EC 1.3.1.9
   H+ + NADH + (2E)-Octenoyl-[acp] → NAD + Octanoyl-ACP  (cytosol)
   Genes: NZ_CP036532_1_441983_443503 or NZ_CP036532_1_682438_681659 or NZ_CP036532_1_918124_916592 or NZ_CP036532_1_989057_988296

32. fatty-acyl-ACP hydrolase (rxn08438_c0), EC 3.1.2.14
   H2O + Octanoyl-ACP → H+ + ACP + octanoate  (cytosol)

33. Octanoyl-[acyl-carrier protein]:malonyl-CoA C-acyltransferase(decarboxylating, oxoacyl- and enoyl-reducing and thioester-hydrolysing) (rxn05352_c0), EC 2.3.1.86, 2.3.1.85
   H+ + NADPH + (2E)-Octenoyl-[acp] → NADP + Octanoyl-ACP  (cytosol)
   Genes: NZ_CP036532_1_441983_443503 or NZ_CP036532_1_918124_916592 or NZ_CP036532_1_989057_988296

34. (3R)-3-Hydroxypalmitoyl-[acyl-carrier-protein] hydro-lyase (rxn05335_c0), EC 4.2.1.59, 4.2.1.58, 4.2.1.60, 4.2.1.61
   HMA ⇌ H2O + (2E)-Tetradecenoyl-[acp]  (cytosol)
   Genes: NZ_CP036532_1_441983_443503 or NZ_CP036532_1_684224_683724 or NZ_CP036532_1_918124_916592

35. Tetradecanoyl-[acyl-carrier protein]:malonyl-CoA C-acyltransferase(decarboxylating, oxoacyl- and enoyl-reducing) (rxn05323_c0), EC 1.3.1.9
   H+ + NADH + (2E)-Tetradecenoyl-[acp] → NAD + Myristoyl-ACP  (cytosol)
   Genes: NZ_CP036532_1_441983_443503 or NZ_CP036532_1_682438_681659 or NZ_CP036532_1_918124_916592 or NZ_CP036532_1_989057_988296

36. fatty-acyl-ACP hydrolase (rxn08434_c0), EC 3.1.2.14
   H2O + Myristoyl-ACP → H+ + ACP + Myristic acid  (cytosol)

37. Tetradecanoyl-[acyl-carrier protein]:malonyl-CoA C-acyltransferase(decarboxylating, oxoacyl- and enoyl-reducing and thioester-hydrolysing) (rxn05351_c0), EC 2.3.1.86, 2.3.1.85
   H+ + NADPH + (2E)-Tetradecenoyl-[acp] → NADP + Myristoyl-ACP  (cytosol)
   Genes: NZ_CP036532_1_441983_443503 or NZ_CP036532_1_918124_916592 or NZ_CP036532_1_989057_988296

38. Dodecanoyl-[acyl-carrier protein]: malonyl-CoA C-acyltransferase(decarboxylating, oxoacyl- and enoyl-reducing and thioester-hydrolysing) (rxn05355_c0), EC 2.3.1.86, 2.3.1.85
   H+ + NADPH + (2E)-Dodecenoyl-[acp] → NADP + Dodecanoyl-ACP  (cytosol)
   Genes: NZ_CP036532_1_441983_443503 or NZ_CP036532_1_918124_916592 or NZ_CP036532_1_989057_988296

39. fatty-acyl-ACP hydrolase (rxn09456_c0), EC 3.1.2.14
   H2O + Octadecanoyl-ACP → H+ + ACP + ocdca  (cytosol)

40. RXN-9548 (rxn34724_c0), EC 3.1.2.14
   H2O + Stearoyl-[acyl-carrier protein] → H+ + ACP + ocdca  (cytosol)

Genes: NZ_CP036532_1_441983_443503, NZ_CP036532_1_682438_681659, NZ_CP036532_1_918124_916592, NZ_CP036532_1_989057_988296, NZ_CP036532_1_684224_683724, NZ_CP036532_1_1338063_1338797, NZ_CP036532_1_1339208_1340461, NZ_CP036532_1_139637_140842, NZ_CP036532_1_1434014_1434982, NZ_CP036532_1_2526525_2527781, NZ_CP036532_1_683691_682477, NZ_CP036532_1_2256514_2254118, NZ_CP036532_1_2466249_2468465